Organism: Niastella caeni. Proteins placed by automatic annotation (unreviewed entries).

Sub-pathway: N(2)-acetyl-L-ornithine from L-glutamate
Step 2 of 4: acetylglutamate kinase (EC 2.7.2.8). Genes: argB (FAM09_20220, A0A4S8HPM7)
  N-acetyl-L-glutamate + ATP = N-acetyl-L-glutamyl 5-phosphate + ADP [RHEA:14629]
Step 3 of 4: N-acetyl-gamma-glutamyl-phosphate reductase (EC 1.2.1.38). Genes: argC (FAM09_20240, A0A4S8HPH2)
  N-acetyl-L-glutamate 5-semialdehyde + phosphate + NADP(+) = N-acetyl-L-glutamyl 5-phosphate + NADPH + H(+) [RHEA:21588]

Sub-pathway: carbamoyl phosphate from bicarbonate
Step 1 of 1: carbamoyl-phosphate synthase (glutamine-hydrolyzing) (EC 6.3.5.5). Genes: carA (FAM09_08910, A0A4S8HXI3)
  hydrogencarbonate + L-glutamine + 2 ATP + H2O = carbamoyl phosphate + L-glutamate + 2 ADP + phosphate + 2 H(+) [RHEA:18633]
  L-glutamine + H2O = L-glutamate + NH4(+) [RHEA:15889]

Sub-pathway: L-arginine from L-ornithine and carbamoyl phosphate
Step 3 of 3: argininosuccinate lyase (EC 4.3.2.1). Genes: argH (FAM09_20205, A0A4S8HQW5)
  2-(N(omega)-L-arginino)succinate = fumarate + L-arginine [RHEA:24020]

Not placed at a step:
Member: N-succinylornithine carbamoyltransferase (EC 2.1.3.11). Genes: argF' (FAM09_20225, A0A4S8HTH0)
  N(2)-succinyl-L-ornithine + carbamoyl phosphate = N(2)-succinyl-L-citrulline + phosphate + H(+) [RHEA:25884]
Other members. Genes: FAM09_20245 (A0A4S8HPF2)

Pathway: L-arginine biosynthesis (amino-acid biosynthesis) in Niastella caeni.
